Organism: Pseudonocardia bannensis. Proteins placed by automatic annotation (unreviewed entries).

Member: cytochrome-c oxidase (EC 7.1.1.9). Genes: ctaD (HF519_14865, A0A848DK36), ctaD (HF519_26085, A0A848DQ99), ctaD (HF519_26720, A0A848DRT7), ctaD (HF519_29335, A0A848DRW2)
  4 Fe(II)-[cytochrome c] + O2 + 8 H(+)(in) = 4 Fe(III)-[cytochrome c] + 2 H2O + 4 H(+)(out) [RHEA:11436]

Pathway: oxidative phosphorylation (energy metabolism) in Pseudonocardia bannensis.
